Pathway: Biofilm formation - Pseudomonas aeruginosa - Pseudomonas oryziphila
KEGG pathway pory02025
Organism: Pseudomonas oryziphila (Prokaryotes > Bacteria > other Gammaproteobacteria > Pseudomonas)
Genes are placed on KEGG's reference pathway by orthology. The organism may not use every step.
Class: Cellular Processes > Cellular community - prokaryotes

[Interactions and regulation (reference wiring, genes placed by orthology)]
- Key: -> activation, -| inhibition, => induced expression, =| repressed expression, --- binding, -+- dissociation, ..> indirect effect, -/- lost interaction, ... state change.
- the complex of EJA05_25945 [chpC] + EJA05_25960 [pilI] + EJA05_25955 [pilJ] + EJA05_25950 [chpA] -> EJA05_25965 [pilH]; EJA05_25970 [pilG] (phosphorylation)
- EJA05_02335 [crp]/EJA05_05355 [crp] =| EJA05_20090 [flrA]
- EJA05_07950 [sagS] -> EJA05_19960 [hptB] (phosphorylation)
- EJA05_19960 [hptB] -> EJA05_19965 [hsbR] (phosphorylation)
- EJA05_19965 [hsbR] -| EJA05_19970 [hsbA] (phosphorylation)
- EJA05_19970 [hsbA] -| flgM
- flgM -| EJA05_08575 [fliA]
- EJA05_19315 [two-component system, sensor histidine kinase] -> EJA05_19960 [hptB] (phosphorylation)
- EJA05_03430 [ladS] -> EJA05_06690 [barA]
- EJA05_06690 [barA] -> uvrY (phosphorylation)
- csrA =| tssM group (tssM, tssK, tssB, tssC, tssG, tssH, EJA05_02790 [stp1], EJA05_24130 [hcp], EJA05_02825 [hcp]); EJA05_04745 [algA]/EJA05_09020 [pslH]
- the complex of EJA05_06095 [wspA] + EJA05_06100 [wspB]/EJA05_06110 [wspD] + EJA05_06115 [wspE] -> EJA05_06125 [wspR]; EJA05_06120 [wspF] (phosphorylation)
- EJA05_06120 [wspF] -| EJA05_06095 [wspA]
- EJA05_25105 [retS] -| EJA05_06690 [barA]
- 3',5'-Cyclic diGMP -> EJA05_04790 [alg44]
- 3',5'-Cyclic diGMP -| EJA05_20090 [flrA]
- EJA05_20090 [flrA] =| EJA05_04745 [algA]/EJA05_09020 [pslH]

[Genes]
- EJA05_25955: chemotaxis protein [K02660]
- EJA05_25960: purine-binding chemotaxis protein CheW [K02659]
- EJA05_25950: response regulator [K06596]
- EJA05_25945: chemotaxis protein CheW [K06598]
- EJA05_25965: response regulator [K02658]
- EJA05_25970: response regulator [K02657]
- EJA05_25580: 3',5'-cyclic-AMP phosphodiesterase [K03651; EC 3.1.4.53]
- EJA05_02335: cAMP-activated global transcriptional regulator CRP [K10914]
- EJA05_05355: Crp/Fnr family transcriptional regulator [K10914]
- EJA05_20090: sigma-54-dependent Fis family transcriptional regulator [K10941]
- EJA05_02310: anthranilate synthase component I [K01657; EC 4.1.3.27]
- EJA05_02315: aminodeoxychorismate/anthranilate synthase component II [K01658; EC 4.1.3.27]
- EJA05_06690: response regulator [K07678; EC 2.7.13.3]
- EJA05_03430: hybrid sensor histidine kinase/response regulator [K20971]
- EJA05_25105: hybrid sensor histidine kinase/response regulator [K20972]
- uvrY (EJA05_18640): two-component system response regulator UvrY [K07689]
- csrA (EJA05_17035): carbon storage regulator [K03563]
- csrA (EJA05_20320): carbon storage regulator [K03563]
- csrA (EJA05_16540): carbon storage regulator [K03563]
- EJA05_07950: response regulator [K20973; EC 2.7.13.3]
- EJA05_19315: response regulator [K20974; EC 2.7.13.3]
- EJA05_19960: Hpt domain-containing protein [K20976]
- EJA05_19965: response regulator [K20977]
- EJA05_19970: anti-sigma factor antagonist [K20978]
- flgM (EJA05_20200): flagellar biosynthesis anti-sigma factor FlgM [K02398]
- EJA05_08575: RNA polymerase sigma factor FliA [K02405]
- EJA05_02790: serine/threonine-protein phosphatase [K11915; EC 3.1.3.16]
- tssM (EJA05_02785): type VI secretion system membrane subunit TssM [K11891]
- tssK (EJA05_02775): type VI secretion system baseplate subunit TssK [K11893]
- tssB (EJA05_02725): type VI secretion system contractile sheath small subunit [K11901]
- tssC (EJA05_02730): type VI secretion system contractile sheath large subunit [K11900]
- EJA05_24130: Hcp family type VI secretion system effector [K11903]
- EJA05_02825: Hcp family type VI secretion system effector [K11903]
- tssG (EJA05_02745): type VI secretion system baseplate subunit TssG [K11895]
- tssH (EJA05_02750): type VI secretion system ATPase TssH [K11907]
- EJA05_06095: methyl-accepting chemotaxis protein [K13487]
- EJA05_06115: hybrid sensor histidine kinase/response regulator [K13490]
- EJA05_06100: purine-binding chemotaxis protein CheW [K13488]
- EJA05_06110: chemotaxis protein CheW [K13489]
- EJA05_06120: chemotaxis response regulator protein-glutamate methylesterase [K13491; EC 3.1.1.61]
- EJA05_06125: PleD family two-component system response regulator [K11444; EC 2.7.7.65]
- EJA05_24705: diguanylate cyclase [K21021; EC 2.7.7.65]
- EJA05_14680: bifunctional diguanylate cyclase/phosphodiesterase [K21023; EC 2.7.7.65]
- EJA05_05265: GGDEF domain-containing protein [K21024; EC 3.1.4.52]
- EJA05_04745: mannose-1-phosphate guanylyltransferase/mannose-6-phosphate isomerase [K16011; EC 2.7.7.13, 5.3.1.8]
- EJA05_09020: glycosyltransferase [K21001]
- EJA05_04790: alginate biosynthesis protein Alg44 [K19291; EC 2.4.1.33]
